# OB08G29340 targets

Organism: Oryza brachyantha
Source: PlantRegMap
Method: promoter scan with the factor's binding motif, no further support

Genes with the motif in their promoter (349):
OB10G13690 OB09G23360 OB07G12940 OB08G29780 OB12G23540 OB06G25800 OB06G16080 OB12G12030 OB01G19580 OB06G27520 OB10G17680 OB01G32680 OB07G14290 OB10G17530 OB03G32950 EPlOBRG00000000634 OB02G16390 OB02G17780 OB05G33980 OB09G15520 OB10G23830 OB01G11450 OB11G18290 OB12G12840 OB06G26880
OB08G21100 OB07G10960 OB02G37150 OB03G13390 EPlOBRG00000001728 OB01G43690 EPlOBRG00000000034 OB01G49740 OB06G17870 OB01G52940 OB02G32720 OB02G12890 OB07G29510 OB05G20050 OB09G11050 OB10G11820 OB11G16810 OB02G10550 OB01G30440 OB11G15360 OB10G16890 OB01G37240 OB05G14880 OB10G13500 OB09G26980
EPlOBRG00000001843 OB01G10350 EPlOBRG00000000724 OB02G31040 OB02G14780 OB09G26740 OB04G35170 OB06G21920 OB11G22540 EPlOBRG00000000607 OB09G20240 OB07G11940 OB01G52710 OB01G20840 OB05G15130 OB07G19060 OB05G11140 OB06G20020 OB06G16680 OB09G21140 OB10G18660 OB11G21000 OB09G11440 OB01G52360 OB02G29290
OB01G34600 OB07G22100 OB12G13860 OB10G26990 OB03G27870 OB02G31120 OB05G15190 OB09G11610 OB01G31690 OB04G26340 OB04G37660 OB03G13320 OB10G18960 OB02G24090 OB03G10410 EPlOBRG00000001700 OB03G35500 OB08G15750 OB12G10880 OB01G45950 OB08G12780 OB07G28850 OB08G30300 OB06G11880 OB05G32440
OB08G15080 OB04G11230 OB06G15760 OB08G26040 OB03G23370 OB03G11970 OB04G26410 OB10G25160 OB10G15330 OB05G19930 OB11G12950 OB12G17450 OB03G45610 OB08G19850 OB11G10220 OB06G13490 OB10G22710 OB07G20190 OB12G19070 EPlOBRG00000000652 OB05G10830 OB08G28400 OB09G12410 OB02G27210 OB12G18850
OB07G25760 EPlOBRG00000002078 OB12G25160 OB08G26660 OB11G13680 OB07G22110 OB10G21920 OB11G18580 OB10G17410 OB04G32380 OB11G14750 OB03G45600 OB03G12220 OB07G27930 EPlOBRG00000001933 OB03G46940 OB01G51900 OB06G33960 OB05G22910 OB02G41430 EPlOBRG00000000885 OB04G20210 OB03G14350 OB05G31390 OB01G54670
OB11G19600 OB11G22700 OB07G32300 OB09G24150 OB06G11260 OB05G12900 OB03G47930 OB05G12850 OB07G32680 OB04G22330 OB01G52860 OB02G19850 OB03G44480 OB04G20280 OB01G24080 OB05G32190 OB01G53890 OB02G13870 OB09G21850 OB0051G10070 OB01G14470 OB02G16780 OB04G23070 OB05G19920 EPlOBRG00000000258
OB04G15350 OB11G26330 EPlOBRG00000001537 OB01G15480 OB03G41220 OB03G46210 OB04G34120 OB03G47940 OB09G16640 OB04G22580 OB06G32910 OB10G23510 OB03G33030 OB09G11500 OB05G10650 OB01G17570 OB08G18810 OB09G20760 OB04G36260 OB11G13050 OB05G35230 OB05G16070 OB08G27380 OB01G10180 OB05G32540
OB10G17670 OB01G17370 OB06G19500 OB05G15240 OB08G21180 OB03G21920 OB01G46200 OB12G13950 OB09G12090 OB02G35920 OB06G31880 OB03G33980 OB05G13780 OB03G25530 OB03G21250 OB01G19010 OB05G27670 OB09G21770 OB11G26910 OB01G24230 OB06G24330 OB02G15970 OB05G13040 EPlOBRG00000000390 OB08G19530
OB01G28170 OB08G24410 OB05G14950 OB05G23520 OB10G14410 OB04G19190 OB05G20590 OB12G22440 OB01G53370 OB06G25850 OB0066G10070 OB01G40900 OB03G39820 OB01G53870 OB05G26830 OB10G10990 OB01G43830 OB01G32730 OB07G29500 OB12G12080 OB01G49570 OB06G15750 OB02G36380 OB01G46310 OB06G33520
OB01G30920 OB03G48790 OB02G14810 OB11G13390 OB03G45160 OB11G22690 EPlOBRG00000001931 OB05G27530 OB01G29290 OB01G38100 OB04G30520 OB04G20170 OB12G26000 OB0039G10020 OB12G25530 OB02G43540 OB05G31720 OB05G22730 OB06G20600 OB01G38890 OB06G17090 OB02G38620 OB07G32500 EPlOBRG00000000111 OB11G26310
OB12G26660 OB11G21370 OB10G10980 OB01G23040 OB02G33210 OB03G21200 OB04G15380 OB12G23160 OB03G39070 OB02G19320 OB01G11340 OB03G33510 OB02G14600 OB0043G10090 OB07G15010 OB08G15760 OB11G10650 OB10G14980 OB12G24600 OB02G17420 OB04G21270 OB12G24020 OB04G16440 OB10G20550 OB12G27010
OB05G25340 OB08G20460 OB07G24150 OB01G50700 OB01G13500 OB08G28370 OB06G22260 OB05G26130 OB02G39870 OB03G32570 OB03G23260 OB02G31460 OB04G37500 OB04G37230 OB08G28940 OB01G20870 OB02G38240 OB08G23950 OB08G13300 EPlOBRG00000000459 OB12G13330 OB02G14220 OB05G24620 OB05G19170 OB01G19710
OB07G14030 OB01G48950 OB02G15930 OB01G16690 OB05G30720 OB08G24440 OB01G15220 OB07G25400 OB11G16650 OB03G30850 OB02G10970 OB0068G10020 OB01G29480 EPlOBRG00000000722 EPlOBRG00000002018 OB04G25330 OB01G43100 OB01G49290 OB08G27370 OB05G25090 OB03G15080 OB10G13760 OB05G28910 OB01G45680
